# Protein modification > glycosylation > N-linked glycosylation > complex N-glycan maturation > class-II glucosidase II heterodimer > subunit alpha

Organism: Solanum lycopersicum
Source: MapMan bin assignment (PLAZA 5.0)

Genes assigned to this bin (1):
- gluII (alpha glucosidase II)

Identifier: 18.1.1.6.2.1
Parent bin: Protein modification > glycosylation > N-linked glycosylation > complex N-glycan maturation > class-II glucosidase II heterodimer
